# Protein homeostasis > ubiquitin-proteasome system > ubiquitin-fold protein conjugation > ubiquitin conjugation (ubiquitylation) > ubiquitin-ligase E3 activities > RING-domain E3 ligase activities > RING-H2-class ligase activities > ubiquitin protein ligase (RIE1)

Organism: Cardamine hirsuta
Source: MapMan bin assignment (PLAZA 5.0)

Genes assigned to this bin (11):
- CARHR240570
- CARHR144300
- CARHR234160
- CARHR060730
- CARHR074840
- CARHR141030
- CARHR171490
- CARHR048330
- CARHR013050
- CARHR269340
- CARHR254690

Identifier: 19.2.2.1.4.3.3.7
Parent bin: Protein homeostasis > ubiquitin-proteasome system > ubiquitin-fold protein conjugation > ubiquitin conjugation (ubiquitylation) > ubiquitin-ligase E3 activities > RING-domain E3 ligase activities > RING-H2-class ligase activities
